Organism: Schizophyllum amplum. Proteins placed by automatic annotation (unreviewed entries).

Other members. Genes: BD626DRAFT_413514 (A0A550BVT7), BD626DRAFT_424942 (A0A550CTW3), BD626DRAFT_447319 (A0A550CX83)

Pathway: cellulose degradation (glycan metabolism) in Schizophyllum amplum.
